Fatty acid beta-oxidation in Crypturellus soui

Class: Lipid metabolism. Proteins placed by automatic annotation (unreviewed entries).

Member: carnitine O-palmitoyltransferase (EC 2.3.1.21). Genes: Cpt1a (CRYSOU_R08491, A0A7K4K005)
  (R)-carnitine + hexadecanoyl-CoA = O-hexadecanoyl-(R)-carnitine + CoA [RHEA:12661]
Member: carnitine O-palmitoyltransferase (EC 2.3.1.21); carnitine O-octanoyltransferase (EC 2.3.1.137). Genes: Cpt2_2 (CRYSOU_R03239, A0A7K4KWX2)
  (R)-carnitine + hexadecanoyl-CoA = O-hexadecanoyl-(R)-carnitine + CoA [RHEA:12661]
  octanoyl-CoA + (R)-carnitine = O-octanoyl-(R)-carnitine + CoA [RHEA:17177]
  4,8-dimethylnonanoyl-CoA + (R)-carnitine = O-4,8-dimethylnonanoyl-(R)-carnitine + CoA [RHEA:44860]
  (5Z)-tetradecenoyl-CoA + (R)-carnitine = O-(5Z)-tetradecenoyl-(R)-carnitine + CoA [RHEA:44852]
  (9Z)-tetradecenoyl-CoA + (R)-carnitine = O-(9Z)-tetradecenoyl-(R)-carnitine + CoA [RHEA:44848]
  (R)-carnitine + (9Z)-octadecenoyl-CoA = O-(9Z)-octadecenoyl-(R)-carnitine + CoA [RHEA:44856]
  decanoyl-CoA + (R)-carnitine = O-decanoyl-(R)-carnitine + CoA [RHEA:44828]
  (R)-carnitine + octadecanoyl-CoA = O-octadecanoyl-(R)-carnitine + CoA [RHEA:44840]
  eicosanoyl-CoA + (R)-carnitine = O-eicosanoyl-(R)-carnitine + CoA [RHEA:44844]
  dodecanoyl-CoA + (R)-carnitine = O-dodecanoyl-R-carnitine + CoA [RHEA:40279]
  tetradecanoyl-CoA + (R)-carnitine = O-tetradecanoyl-(R)-carnitine + CoA [RHEA:44832]
Member: enoyl-CoA hydratase (EC 4.2.1.17); long-chain-3-hydroxyacyl-CoA dehydrogenase (EC 1.1.1.211). Genes: Hadha (CRYSOU_R04294, A0A7K4K9D9)
  a (3S)-3-hydroxyacyl-CoA = a (2E)-enoyl-CoA + H2O [RHEA:16105]
  a 4-saturated-(3S)-3-hydroxyacyl-CoA = a (3E)-enoyl-CoA + H2O [RHEA:20724]
  (3S)-hydroxyhexadecanoyl-CoA + NAD(+) = 3-oxohexadecanoyl-CoA + NADH + H(+) [RHEA:31159]
  (3S)-hydroxydecanoyl-CoA + NAD(+) = 3-oxodecanoyl-CoA + NADH + H(+) [RHEA:31187]
  (3S)-hydroxyoctanoyl-CoA + NAD(+) = 3-oxooctanoyl-CoA + NADH + H(+) [RHEA:31195]
  (3S)-hydroxyhexadecanoyl-CoA = (2E)-hexadecenoyl-CoA + H2O [RHEA:31163]
  (3S)-3-hydroxydodecanoyl-CoA = (2E)-dodecenoyl-CoA + H2O [RHEA:31075]
  (3S)-hydroxyoctanoyl-CoA = (2E)-octenoyl-CoA + H2O [RHEA:31199]
  (3S)-hydroxytetradecanoyl-CoA + NAD(+) = 3-oxotetradecanoyl-CoA + NADH + H(+) [RHEA:31167]
  (3S)-3-hydroxydodecanoyl-CoA + NAD(+) = 3-oxododecanoyl-CoA + NADH + H(+) [RHEA:31179]
  1'-[1,2-di-(9Z,12Z-octadecadienoyl)-sn-glycero-3-phospho]-3'-[1-(9Z,12Z-octadecadienoyl)-sn-glycero-3-phospho]-glycerol + hexadecanoyl-CoA = 1'-[1,2-di-(9Z,12Z-octadecadienoyl)-sn-glycero-3-phospho]-3'-[1-(9Z,12Z-octadecadienoyl)-2-hexadecanoyl-sn-glycero-3-phospho]-glycerol + CoA [RHEA:43680]
  1'-[1,2-di-(9Z,12Z-octadecadienoyl)-sn-glycero-3-phospho]-3'-[1-(9Z,12Z-octadecadienoyl)-sn-glycero-3-phospho]-glycerol + (9Z,12Z)-octadecadienoyl-CoA = 1',3'-bis-[1,2-di-(9Z,12Z-octadecadienoyl)-sn-glycero-3-phospho]-glycerol + CoA [RHEA:43672]
  1'-[1,2-di-(9Z,12Z-octadecadienoyl)-sn-glycero-3-phospho]-3'-[1-(9Z,12Z-octadecadienoyl)-sn-glycero-3-phospho]-glycerol + (9Z)-octadecenoyl-CoA = 1'-[1,2-di-(9Z,12Z-octadecadienoyl)-sn-glycero-3-phospho]-3'-[1-(9Z,12Z-octadecadienoyl)-2-(9Z-octadecenoyl)-sn-glycero-3-phospho]-glycerol + CoA [RHEA:43676]
  a long-chain (3S)-3-hydroxy fatty acyl-CoA + NAD(+) = a long-chain 3-oxo-fatty acyl-CoA + NADH + H(+) [RHEA:52656]
Member: carnitine O-octanoyltransferase (EC 2.3.1.137). Genes: Crot (CRYSOU_R11096, A0A7K4JW55)
  octanoyl-CoA + (R)-carnitine = O-octanoyl-(R)-carnitine + CoA [RHEA:17177]
  4,8-dimethylnonanoyl-CoA + (R)-carnitine = O-4,8-dimethylnonanoyl-(R)-carnitine + CoA [RHEA:44860]
Member. Genes: Crat (CRYSOU_R12546, A0A7K4KJ18)
  4,8-dimethylnonanoyl-CoA + (R)-carnitine = O-4,8-dimethylnonanoyl-(R)-carnitine + CoA [RHEA:44860]
